Hexose metabolism in Aquarana catesbeiana

Class: Carbohydrate metabolism. Proteins placed by automatic annotation (unreviewed entries).

Member: hexokinase (EC 2.7.1.1); glucokinase (EC 2.7.1.2). Genes: AB205_0169210 (A0A2G9QGF5), AB205_0198110 (A0A2G9RYU5)
  D-glucose + ATP = D-glucose 6-phosphate + ADP + H(+) [RHEA:17825]
  a D-hexose + ATP = a D-hexose 6-phosphate + ADP + H(+) [RHEA:22740]
Member: hexokinase (EC 2.7.1.1); glucokinase (EC 2.7.1.2). Genes: AB205_0095570 (A0A2G9PGZ0), AB205_0097680 (A0A2G9QD73), AB205_0011880 (A0A2G9RMH6)
  D-glucose + ATP = D-glucose 6-phosphate + ADP + H(+) [RHEA:17825]
  a D-hexose + ATP = a D-hexose 6-phosphate + ADP + H(+) [RHEA:22740]
  D-fructose + ATP = D-fructose 6-phosphate + ADP + H(+) [RHEA:16125]
Member: hexokinase (EC 2.7.1.1); glucokinase (EC 2.7.1.2). Genes: AB205_0110010 (A0A2G9PNM4)
  D-glucose + ATP = D-glucose 6-phosphate + ADP + H(+) [RHEA:17825]
  a D-hexose + ATP = a D-hexose 6-phosphate + ADP + H(+) [RHEA:22740]
  D-fructose + ATP = D-fructose 6-phosphate + ADP + H(+) [RHEA:16125]
  D-mannose + ATP = D-mannose 6-phosphate + ADP + H(+) [RHEA:11028]
